D-gluconate degradation in Marchantia polymorpha

Class: Carbohydrate acid metabolism. Proteins placed by automatic annotation (unreviewed entries).

Member: gluconokinase (EC 2.7.1.12). Genes: MARPO_0046s0106 (A0A2R6WZN2)
  D-gluconate + ATP = 6-phospho-D-gluconate + ADP + H(+) [RHEA:19433]
